A KEGG organism pathway
Organism: Thermocoleostomius sinensis (Prokaryotes > Bacteria > Cyanobacteriota > Thermocoleostomius)
Derived from the reference map by orthology, which does not show that the pathway is active here.

[Reactions]
  D-Glucose 1-phosphate => dTDP-glucose. dTTP + D-Glucose 1-phosphate <=> Diphosphate + dTDP-glucose (R02328, EC 2.7.7.24). Catalysed by glucose-1-phosphate thymidylyltransferase: OXH18_11270, OXH18_05675.
  dTDP-glucose => dTDP-4-oxo-6-deoxy-D-glucose. dTDP-glucose <=> dTDP-4-oxo-6-deoxy-D-glucose + H2O (R06513, EC 4.2.1.46). Catalysed by dTDP-glucose 4,6-dehydratase: rfbB (OXH18_11265).

Name of this pathway: Acarbose and validamycin biosynthesis - Thermocoleostomius sinensis
KEGG pathway tsin00525
Class: Metabolism > Biosynthesis of other secondary metabolites
